cokagem C.okamuranus carotenoid curated: nitric oxide biosynthesis II (mammals)
Organism: Cladosiphon okamuranus
3 reactions and 4 genes.

- L-arginino-succinate ⇌ fumarate + L-arginine in the cytosol. argininosuccinate lyase, encoded by g4758.t1.
- 2 L-arginine + 3 NADPH + H+ + 4 oxygen → 2 L-citrulline + 2 nitric oxide + 3 NADP+ + 4 H2O in the cytosol. nitric-oxide synthase, encoded by (g10331.t2) or (g10331.t1).
- L-citrulline + ATP + L-aspartate → H+ + diphosphate + L-arginino-succinate + AMP in the cytosol. argininosuccinate synthase, encoded by g16293.t1.

Genes: g4758.t1, g16293.t1, g10331.t2, g10331.t1